Mureine biosynthesis in Haliangium ochraceum DSM 14365

Genome GCF_000024805.1 (Myxococcota); 11 of 11 orthologous groups present.

- MurA, UDP-N-acetylglucosamine enolpyruvyl transferase (COG0766; EC 2.5.1.7): HOCH_RS27195 (WP_012830548.1, 419 aa)
- MurB, UDP-N-acetylmuramate dehydrogenase (COG0812; 1.3.1.98): HOCH_RS01835 (WP_012825627.1, 328 aa)
- MurC, UDP-N-acetylmuramate-alanine ligase (COG0773; EC 6.3.2.8): HOCH_RS09725 (WP_012827149.1, 472 aa), HOCH_RS29870 (WP_012831076.1, 631 aa)
- MurD, UDP-N-acetylmuramoylalanine-D-glutamate ligase (COG0771; EC 6.3.2.9): HOCH_RS09525 (WP_012827110.1, 490 aa)
- MurE, UDP-N-acetylmuramyl tripeptide synthase (COG0769; EC 6.3.2.13): HOCH_RS09515 (WP_012827108.1, 1035 aa)
- MurF, UDP-N-acetylmuramyl pentapeptide synthase (COG0770; EC 6.3.2.10): HOCH_RS09515 (WP_012827108.1, 1035 aa)
- Rfe, UDP-N-acetylmuramyl pentapeptide phosphotransferase/UDP-N-acetylglucosamine-1-phosphate transferase (COG0472; EC 2.7.8.13): HOCH_RS09520 (WP_012827109.1, 382 aa)
- MurG, UDP-N-acetylglucosamine:LPS N-acetylglucosamine transferase (COG0707; EC 2.4.1.227): HOCH_RS15630 (WP_012828295.1, 337 aa), HOCH_RS17320 (WP_012828631.1, 567 aa), HOCH_RS26275 (WP_045119407.1, 405 aa)
- MurI, Glutamate racemase (COG0796; EC 5.1.1.3): HOCH_RS33845 (WP_012831868.1, 268 aa)
- DdlA, D-alanine-D-alanine ligase (COG1181; EC 6.3.2.4): HOCH_RS01840 (WP_012825628.1, 330 aa), HOCH_RS13550 (WP_045118953.1, 256 aa), HOCH_RS20545 (WP_012829256.1, 333 aa), HOCH_RS21045 (WP_012829354.1, 293 aa)
- Alr, Alanine racemase (COG0787; EC 5.1.1.1): HOCH_RS09160 (WP_012827040.1, 397 aa)
